Phosphate and sulfur in Alcanivorax dieselolei B5
Subsystem of EMBL GEMs Alcanivorax dieselolei B5, a genome-scale metabolic model of Alcanivorax dieselolei B5. It holds 3 reactions and 2 genes.
The model file names no subsystems; reactions are grouped by the subsystem or pathway that their identifiers have in BiGG, VMH, KEGG or MetaCyc, so a group may be only a fragment of its pathway.

1. FMN dependent monooxygenase  hexanesulfonate
   O2 + Flavin mononucleotide reduced + Hexanesulfonate -> FMN + H+ + H2O + Sulfite + Hexanal  (cytosol)

2. Sulfite reductase  NADPH2, EC 1.8.1.2
   4 H+ + 3 NADPH + Sulfite -> 3 H2O + Hydrogen sulfide + 3 NADP+  (cytosol)
   Genes: WP_014995374.1 or WP_014995375.1

3. FMN dependent monooxygenase  taurine
   O2 + Taurine + Flavin mononucleotide reduced -> FMN + H+ + H2O + Sulfite + Aminoacetaldehyde  (cytosol)

Genes: WP_014995374.1, WP_014995375.1